A KEGG organism pathway
Organism: Chaetura pelagica (chimney swift) (Eukaryotes > Animals > Birds > other Neoaves)
Genes are placed on KEGG's reference pathway by orthology. The organism may not use every step.

Genes:
- TYRO3 (104390434): tyrosine-protein kinase receptor TYRO3 [K05116; EC 2.7.10.1]
- 104394791: hepatic lectin-like [K06563]
- HAVCR2 (104392589): hepatitis A virus cellular receptor 2 [K20413]

Name of this pathway: Virion - Flavivirus and Alphavirus - Chaetura pelagica (chimney swift)
KEGG pathway cpea03264
Class: Genetic Information Processing > Information processing in viruses
